Organism: Homo sapiens
Evidence: text mining, prediction, high-throughput screens or automatic expansion of pathway diagrams; not curated as such by hand

Text-mined or predicted regulation:
1. Transcription factors without a cited paper, each regulates transcription of [this gene product]: CTCF, GATA2 [ENCODE-distal, PAZAR, DoRothEA confidence D]; E2F1, EGR1, ESR1, FOXA1, GATA3, PRDM14, RUNX1, TAL1, TFAP2C, TP53 [PAZAR, DoRothEA confidence D]; E2F7 [ReMap, DoRothEA confidence D]; EP300, FOS, JUN, RAD21, SP1 [ENCODE-distal]; ETS1, SPI1 [ARACNe-GTEx, PAZAR, DoRothEA confidence D]

Target: COL6A3
Identifier: P12111
Protein name: Collagen alpha-3(VI) chain